Sphingolipid metabolism in Pelusios castaneus

Class: Lipid metabolism. Proteins placed by automatic annotation (unreviewed entries).

Member: sphingomyelin phosphodiesterase (EC 3.1.4.12). Genes: ENSPCEG00000002536.1 (A0A8C8RCB6)
  a sphingomyelin + H2O = phosphocholine + an N-acylsphing-4-enine + H(+) [RHEA:19253]
  an N-(acyl)-sphingosylphosphocholine + H2O = an N-acyl-sphingoid base + phosphocholine + H(+) [RHEA:45300]
  1-O-octadecyl-sn-glycero-3-phosphocholine + H2O = 1-O-octadecyl-sn-glycerol + phosphocholine + H(+) [RHEA:39923]
  a sphingosylphosphocholine + H2O = a sphingoid base + phosphocholine + H(+) [RHEA:45296]
  1-hexadecanoyl-sn-glycero-3-phosphocholine + H2O = 1-hexadecanoyl-sn-glycerol + phosphocholine + H(+) [RHEA:41119]
  N-(hexadecanoyl)-sphing-4-enine-1-phosphocholine + H2O = N-hexadecanoylsphing-4-enine + phosphocholine + H(+) [RHEA:45644]
  N-(tetracosanoyl)-sphing-4-enine-1-phosphocholine + H2O = N-tetracosanoyl-sphing-4-enine + phosphocholine + H(+) [RHEA:45324]
  N-(15Z-tetracosenoyl)sphing-4-enine-1-phosphocholine + H2O = N-(15Z-tetracosenoyl)-sphing-4-enine + phosphocholine + H(+) [RHEA:45320]
Member: ceramidase (EC 3.5.1.23). Genes: ENSPCEG00000003235.1 (A0A8C8REU2), ENSPCEG00000006072.1 (A0A8C8RM02), ENSPCEG00000006695.1 (A0A8C8RN98)
  an N-acylsphing-4-enine + H2O = sphing-4-enine + a fatty acid [RHEA:20856]
  N-(9Z-octadecenoyl)-sphing-4-enine + H2O = sphing-4-enine + (9Z)-octadecenoate [RHEA:41299]
  an N-acylsphinganine + H2O = sphinganine + a fatty acid [RHEA:33551]
Member. Genes: ENSPCEG00000008514.1 (A0A8C8RWH5), ENSPCEG00000016022.1 (A0A8C8SHK6), ENSPCEG00000017276.1 (A0A8C8SJA5), ENSPCEG00000017976.1 (A0A8C8SS04), ENSPCEG00000018498.1 (A0A8C8STT6), ENSPCEG00000019832.1 (A0A8C8SYF9), ENSPCEG00000007511.1 (A0A8C8VHY2)
  sphinganine + octadecanoyl-CoA = N-(octadecanoyl)-sphinganine + CoA + H(+) [RHEA:36547]
Member. Genes: ENSPCEG00000004884.1 (A0A8C8RHU9)
  N-(9Z-octadecenoyl)-sphing-4-enine + UDP-alpha-D-xylose = beta-D-xylosyl-(1<->1')-N-(9Z-octadecenoyl)-sphing-4-enine + UDP + H(+) [RHEA:70247]
  UDP-alpha-D-xylose + an N-acylsphing-4-enine = a beta-D-xylosyl-(1<->1')-N-acylsphing-4-enine + UDP + H(+) [RHEA:70243]
Other members. Genes: ENSPCEG00000009373.1 (A0A8C8RZD8), ENSPCEG00000016573.1 (A0A8C8SJ84)
